Glutamine biosynthesis in Candidatus Nitrosotenuis cloacae SAT1

Genome GCF_000955905.1 (Nitrososphaerota); 2 of 6 orthologous groups present.

- GdhA, Glutamate dehydrogenase (COG0334; EC 1.4.1.2;EC 1.4.1.4): SU86_RS02750 (WP_048187247.1, 423 aa)
  L-glutamate + NAD(+) + H2O = 2-oxoglutarate + NH4(+) + NADH + H(+); L-glutamate + NADP(+) + H2O = 2-oxoglutarate + NH4(+) + NADPH + H(+)
- GlnA, Glutamine synthetase (COG0174; EC 6.3.1.2): SU86_RS09215 (WP_048188938.1, 486 aa)
  L-glutamate + NH4(+) + ATP = L-glutamine + ADP + phosphate + H(+)
Not found in this genome: GltB1 (COG0067), GltB2 (COG0069), GltB3 (COG0070), GltD (COG0493)
